Cellular respiration > oxidative phosphorylation > cytochrome c oxidase complex > core components > component COX5c
Brachypodium distachyon, MapMan bin assignment (PLAZA 5.0)

Identifier: 2.4.5.1.5
Parent bin: Cellular respiration > oxidative phosphorylation > cytochrome c oxidase complex > core components

Genes assigned to this bin (3):
- LOC100831906 (cytochrome c oxidase subunit 5C)
- LOC100846610 (cytochrome c oxidase subunit 5C)
- LOC106865777 (cytochrome c oxidase subunit 5C)
